A KEGG organism pathway
Organism: Xanthomonas axonopodis Xac29-1 (Prokaryotes > Bacteria > other Gammaproteobacteria > Xanthomonas)
Derived from the reference map by orthology, which does not show that the pathway is active here.
Only part of this genome's gene assignments is listed here.

## Reaction sequence 1 (genes listed for only part of it)
1) D-Glucose 1-phosphate => ADP-glucose. Reaction R00948.
2) ADP-glucose => Amylose. ADP-glucose + Amylose <=> ADP + Amylose (R02421, EC 2.4.1.21). Catalysed by starch synthase: glgA (XAC29_02175).
3) Amylose <=> Starch (R02110, EC 2.4.1.18). Catalysed by 1,4-alpha-glucan branching enzyme: XAC29_00805, XAC29_02180.
4) Starch => Maltodextrin. Starch + n H2O <=> (n+1) Maltodextrin (R11261, EC 3.2.1.68). Catalysed by isoamylase: XAC29_02205, XAC29_16600.
5) Maltodextrin <=> 1-alpha-D-[(1->4)-alpha-D-Glucosyl](n-1)-alpha-D-glucopyranoside (R01824, EC 5.4.99.15). Catalysed by (1->4)-alpha-D-glucan 1-alpha-D-glucosylmutase: XAC29_02195.
6) 1-alpha-D-[(1->4)-alpha-D-Glucosyl](n-1)-alpha-D-glucopyranoside => alpha,alpha-Trehalose. 1-alpha-D-[(1->4)-alpha-D-Glucosyl](n-1)-alpha-D-glucopyranoside + H2O <=> alpha,alpha-Trehalose + Maltodextrin (R11256, EC 3.2.1.141). Catalysed by maltooligosyltrehalose trehalohydrolase: XAC29_02185.

## Further reactions
D-Glucose 1-phosphate => UDP-glucose. UTP + D-Glucose 1-phosphate <=> Diphosphate + UDP-glucose (R00289, EC 2.7.7.9). Catalysed by UTP--glucose-1-phosphate uridylyltransferase: XAC29_11625.
Starch => D-Glucose 1-phosphate. Starch + Orthophosphate <=> Amylose + D-Glucose 1-phosphate (R02111, EC 2.4.1.1). Catalysed by 4-alpha-glucanotransferase: XAC29_02190.
D-Glucose 1-phosphate <=> D-Glucose 6-phosphate (R08639, EC 5.4.2.2). Catalysed by phosphomannomutase / phosphoglucomutase: XAC29_18220, XAC29_19845.
D-Glucose => D-Glucose 6-phosphate. ATP + D-Glucose <=> ADP + D-Glucose 6-phosphate (R00299, EC 2.7.1.2). Catalysed by glucokinase: glk (XAC29_10465), XAC29_15615, XAC29_15875.
alpha,alpha-Trehalose => D-Glucose. alpha,alpha-Trehalose + H2O <=> 2 D-Glucose (R00010, EC 3.2.1.28). Catalysed by alpha,alpha-trehalase: treA (XAC29_03085).
D-Glucose 6-phosphate <=> D-Fructose 6-phosphate (R00771, EC 5.3.1.9). Catalysed by glucose-6-phosphate isomerase: pgi (XAC29_08985).
UDP-glucose + D-Glucose 6-phosphate => alpha,alpha'-Trehalose 6-phosphate. UDP-glucose + alpha-D-Glucose 6-phosphate <=> UDP + alpha,alpha'-Trehalose 6-phosphate (R02737, EC 2.4.1.15). Catalysed by trehalose 6-phosphate synthase: XAC29_16340.
alpha,alpha'-Trehalose 6-phosphate => alpha,alpha-Trehalose. alpha,alpha'-Trehalose 6-phosphate + H2O <=> alpha,alpha-Trehalose + Orthophosphate (R02778, EC 3.1.3.12). Catalysed by trehalose 6-phosphate phosphatase: XAC29_16330.
alpha-Maltose 1-phosphate => Amylose. alpha-Maltose 1-phosphate + Amylose(n) <=> Orthophosphate + Amylose(n+2) (R09994, EC 2.4.99.16). Catalysed by starch synthase (maltosyl-transferring): XAC29_00795.
Cellobiose => D-Glucose. Cellobiose + H2O <=> 2 D-Glucose (R00306, EC 3.2.1.21). Catalysed by beta-glucosidase: XAC29_07305, XAC29_09005, XAC29_15645, XAC29_19665, XAC29_21345.
6-Phospho-beta-D-glucosyl-(1,4)-D-glucose => D-Glucose 6-phosphate + D-Glucose. 6-Phospho-beta-D-glucosyl-(1,4)-D-glucose + H2O <=> D-Glucose + D-Glucose 6-phosphate (R00839, EC 3.2.1.86). Catalysed by 6-phospho-beta-glucosidase: XAC29_15670.
Cellulose => Cellodextrin. Cellulose + H2O <=> Cellulose + Cellodextrin (R11307, EC 3.2.1.4). Catalysed by endoglucanase: XAC29_00145, XAC29_00150, XAC29_00155, XAC29_01790, XAC29_03125, XAC29_12820.
Cellodextrin => Cellobiose + D-Glucose. Cellodextrin + (n-2) H2O <=> (n-2) D-Glucose + Cellobiose (R02887, EC 3.2.1.21). Catalysed by beta-glucosidase: XAC29_07305, XAC29_09005, XAC29_15645, XAC29_19665, XAC29_21345.
Cellodextrin <=> Cellobiose (R11308, EC 3.2.1.4). Catalysed by endoglucanase: XAC29_00145, XAC29_00150, XAC29_00155, XAC29_01790, XAC29_03125, XAC29_12820.
Starch <=> Dextrin + Maltose (R02112, EC 3.2.1.1). Catalysed by alpha-amylase: XAC29_04065; maltose alpha-D-glucosyltransferase / alpha-amylase: XAC29_00800.
Maltose => D-Glucose. Maltose + H2O <=> 2 D-Glucose (R00028, EC 3.2.1.20). Catalysed by alpha-glucosidase: XAC29_13230, XAC29_13245, XAC29_16885.
Maltose <=> alpha,alpha-Trehalose (R01557, EC 5.4.99.16). Catalysed by maltose alpha-D-glucosyltransferase / alpha-amylase: XAC29_00800.
Maltose => D-Glucose + Amylose. Amylose + n D-Glucose <=> n Maltose (R05196, EC 2.4.1.25). Catalysed by 4-alpha-glucanotransferase: XAC29_02190.
Maltodextrin => Maltose. Maltodextrin + H2O <=> Maltose (R11262, EC 3.2.1.1). Catalysed by alpha-amylase: XAC29_04065; maltose alpha-D-glucosyltransferase / alpha-amylase: XAC29_00800.
Sucrose => D-Glucose + D-Fructose. Sucrose + H2O <=> D-Fructose + D-Glucose (R00801, EC 3.2.1.20). Catalysed by alpha-glucosidase: XAC29_13230, XAC29_13245, XAC29_16885.
D-Fructose => D-Fructose 6-phosphate. ATP + D-Fructose <=> ADP + D-Fructose 6-phosphate (R00760, EC 2.7.1.4). Catalysed by fructokinase: XAC29_07855.
Sucrose => D-Fructose + Amylose. Sucrose + Amylose <=> D-Fructose + Amylose (R01823, EC 2.4.1.4). Catalysed by amylosucrase: XAC29_17775.
UDP-glucose => Cellulose. UDP-glucose + Cellulose <=> UDP + Cellulose (R02889, EC 2.4.1.12). Catalysed by cellulose synthase (UDP-forming): XAC29_17910.
beta-D-Glucoside => D-Glucose. beta-D-Glucoside + H2O <=> D-Glucose + ROH (R03527, EC 3.2.1.21). Catalysed by beta-glucosidase: XAC29_07305, XAC29_09005, XAC29_15645, XAC29_19665, XAC29_21345.

The pathway described above: Starch and sucrose metabolism - Xanthomonas axonopodis Xac29-1
KEGG pathway xao00500
Class: Metabolism > Carbohydrate metabolism
